Pentose and glucuronate interconversions - Debaryomyces hansenii
KEGG pathway dha00040
Organism: Debaryomyces hansenii (Eukaryotes > Fungi > Ascomycetes > Pichiomycetes)
Derived from the reference map by orthology, which does not show that the pathway is active here.
Class: Metabolism > Carbohydrate metabolism

Reactions
* D-Glucuronate <=> L-Gulonate. L-Gulonate + NADP+ <=> D-Glucuronate + NADPH + H+ (R01481, EC 1.1.1.2). Catalysed by alcohol dehydrogenase (NADP+): DEHA2B00286g, DEHA2C04488g, DEHA2C04510g, DEHA2C17666g.
* Xylitol <=> D-Xylulose. Xylitol + NAD+ <=> D-Xylulose + NADH + H+ (R01896, EC 1.1.1.9). Catalysed by D-xylulose reductase: DEHA2A13992g.
* D-Xylulose <=> D-Xylulose 5-phosphate. ATP + D-Xylulose <=> ADP + D-Xylulose 5-phosphate (R01639, EC 2.7.1.17). Catalysed by xylulokinase: DEHA2C06974g.
* D-Glucose 1-phosphate => UDP-glucose. UTP + D-Glucose 1-phosphate <=> Diphosphate + UDP-glucose (R00289, EC 2.7.7.9). Catalysed by UTP--glucose-1-phosphate uridylyltransferase: DEHA2G22990g.
* Xylitol <=> D-Xylose. Xylitol + NADP+ <=> D-Xylose + NADPH + H+ (R01431, EC 1.1.1.307, 1.1.1.431). Catalysed by D-xylose reductase: DEHA2B00572g, DEHA2F13068g; D-xylose/L-arabinose reductase (NADPH): DEHA2E24244g.
* D-Xylose => Xylitol. Xylitol + NAD+ <=> D-Xylose + NADH + H+ (R09477, EC 1.1.1.307, 1.1.1.430). Catalysed by D-xylose reductase: DEHA2B00572g, DEHA2F13068g.
* 2-Dehydro-3-deoxy-D-gluconate <=> (4S)-4,6-Dihydroxy-2,5-dioxohexanoate. 2-Dehydro-3-deoxy-D-gluconate + NAD+ <=> (4S)-4,6-Dihydroxy-2,5-dioxohexanoate + NADH + H+ (R01542, EC 1.1.1.127). Catalysed by 2-dehydro-3-deoxy-D-gluconate 5-dehydrogenase: DEHA2A04994g.
* D-Ribulose 5-phosphate <=> D-Xylulose 5-phosphate (R01529, EC 5.1.3.1). Catalysed by ribulose-phosphate 3-epimerase: DEHA2F13618g.
* D-Ribulose <=> D-Ribulose 5-phosphate. ATP + D-Ribulose <=> ADP + D-Ribulose 5-phosphate (R01526, EC 2.7.1.47). Catalysed by D-ribulokinase: DEHA2E16104g.
* L-Arabitol <=> L-Arabinose. L-Arabitol + NADP+ <=> L-Arabinose + NADPH + H+ (R01759, EC 1.1.1.-). Catalysed by D-xylose/L-arabinose reductase (NADPH): DEHA2E24244g.
* L-Arabitol <=> L-Xylulose. L-Arabitol + NAD+ <=> L-Xylulose + NADH + H+ (R01903, EC 1.1.1.12). Catalysed by L-arabinitol 4-dehydrogenase: DEHA2B00594g, DEHA2B12936g, DEHA2C01034g, DEHA2E24332g.
* D-Arabitol <=> D-Ribulose. D-Arabitol + NAD+ <=> D-Ribulose + NADH + H+ (R07134, EC 1.1.1.250). Catalysed by D-arabinitol 2-dehydrogenase: DEHA2A12144g.
